Carbohydrate-active enzymes of one genome, by CAZy family (locus or protein name [GenBank protein]).
Glycoside Hydrolases (GH) in 48 proteins; GlycosylTransferases (GT) in 44 proteins; Carbohydrate Esterases (CE) in 3 proteins; Carbohydrate-Binding Modules (CBM) in 12 proteins

GH1 (2): C8351_00340 [QEC90869.1]; C8351_03990 [QEC91560.1]
GH3 (2): C8351_08265 (BglX) [QEC92342.1]; C8351_13640 (NagZ) [QEC93329.1]
GH4 (2): C8351_20975 (MelA) [QEC94671.1]; C8351_13090 [QEC93226.1]
GH8 (1): C8351_01145 (BcsZ) [QEC91018.1]
GH13 (4): C8351_11830 (TreY) [QEC92992.1]; C8351_09505 (AmyA) [QEC92563.1]; C8351_20195 (TreC) [QEC94524.1]; C8351_00885 [QEC90970.1]
GH18+CBM5 (1): C8351_19340 [QEC94371.1]
GH19 (1): C8351_10180 (fragment) [QEC92683.1]
GH19+CBM73 (1): C8351_18245 [QEC94167.1]
GH23 (5): C8351_03645 (MltC) [QEC91493.1]; C8351_06275 (MltF) [QEC91976.1]; C8351_10570 (EmtA) [QEC92757.1]; C8351_04920 (IagB) [QEC91737.1]; C8351_19520 (SltY) [QEC94406.1]
GH23+CBM50+CBM50 (1): C8351_18110 (MltD) [QEC94146.1]
GH24 (3): C8351_01205 (fragment) [QEC91030.1]; C8351_05805 [QEC91893.1]; C8351_10095 (fragment) [QEC95113.1]
GH30 (1): C8351_20320 (SrfJ) [QEC94549.1]
GH31 (3): C8351_19225 [QEC94350.1]; C8351_00460 (YicI) [QEC90889.1]; C8351_22275 [QEC94904.1]
GH33 (1): C8351_13420 [QEC93287.1]
GH37 (2): C8351_10585 [QEC95115.1]; C8351_01215 (TreF) [QEC91032.1]
GH43 (1): C8351_18675 [QEC94250.1]
GH73 (2): C8351_00890 [QEC90971.1]; C8351_13765 (FlgJ) [QEC93354.1]
GH77 (1): C8351_01630 (MalQ) [QEC91112.1]
GH102 (1): C8351_04310 (MltA) [QEC91620.1]
GH103 (1): C8351_05155 (MltB) [QEC91782.1]
GH105 (1): C8351_09760 [QEC92609.1]
GH108 (1): C8351_19350 [QEC94373.1]
GH127 (1): C8351_00810 [QEC90955.1]
GH186 (2): C8351_13925 (MdoG) [QEC93385.1]; C8351_11510 [QEC92933.1]
GHnc (2): C8351_00200 [QEC90842.1]; C8351_13690 (YceG) [QEC93339.1]
GT1 (1): C8351_05475 [QEC91837.1]
GT2 (10): C8351_08580 (WcaE) [QEC92402.1]; C8351_08560 (WcaA) [QEC92398.1]; C8351_08665 [QEC92418.1]; C8351_13920 (MdoH) [QEC93384.1]; C8351_01135 (BcsA) [QEC91016.1]; C8351_07660 (ArnC) [QEC92228.1]; C8351_00670 [QEC90927.1]; C8351_08655 [QEC92417.1]; C8351_15805 [QEC93731.1]; C8351_15785 [QEC93727.1]
GT4 (7): C8351_00610 (WaaB) [QEC90916.1]; C8351_06180 [QEC91957.1]; C8351_08570 (WcaC) [QEC92400.1]; C8351_15800 [QEC93730.1]; C8351_08635 (WcaL) [QEC92413.1]; C8351_00590 [QEC90914.1]; C8351_08605 (WcaI) [QEC92407.1]
GT5 (1): C8351_01555 (GlgA) [QEC91097.1]
GT8 (2): C8351_00615 (WaaO) [QEC90917.1]; C8351_00620 (RfaJ) [QEC90918.1]
GT9 (3): C8351_00585 (RfaQ) [QEC90913.1]; C8351_00650 (RfaF) [QEC90923.1]; C8351_00645 (RfaC) [QEC90922.1]
GT19 (1): C8351_18265 (LpxB) [QEC94171.1]
GT20 (1): C8351_09675 (OtsA) [QEC92593.1]
GT26 (1): C8351_22700 (RffM) [QEC94976.1]
GT28 (1): C8351_18785 (MurG) [QEC94270.1]
GT30 (1): C8351_00580 [QEC90912.1]
GT35 (2): C8351_01560 [QEC91098.1]; C8351_01625 (MalP) [QEC91111.1]
GT51 (4): C8351_02570 (MtgA) [QEC91290.1]; C8351_06455 (PbpC) [QEC92010.1]; C8351_18460 (MrcB) [QEC94208.1]; C8351_01730 (MrcA) [QEC91132.1]
GT56 (1): C8351_22710 [QEC94978.1]
GT73 (1): C8351_00630 (WaaZ) [QEC90920.1]
GT83 (1): C8351_07645 (ArnT) [QEC92225.1]
GT119 (2): C8351_18790 (FtsW) [QEC94271.1]; C8351_16215 (MrdB) [QEC93802.1]
GT120 (1): C8351_22705 (WzyE) [QEC94977.1]
GT121 (1): C8351_00640 (RfaL) [QEC90921.1]
GTnc (2): C8351_15780 [QEC93726.1]; C8351_21585 [QEC94779.1]
CE8 (1): C8351_15470 [QEC93675.1]
CE9 (1): C8351_15995 (NagA) [QEC93767.1]
CE11 (1): C8351_18755 (LpxC) [QEC94264.1]
CBM34+GH13 (1): C8351_17340 (MalZ) [QEC94016.1]
CBM48+GH13 (4): C8351_01545 (GlgX) [QEC91095.1]; C8351_01540 (GlgB) [QEC91094.1]; C8351_11825 (TreZ) [QEC92991.1]; C8351_11835 (GlgX) [QEC92993.1]
CBM50 (4): C8351_04060 [QEC91574.1]; C8351_04675 (NlpD) [QEC91691.1]; C8351_09870 (MepM) [QEC92630.1]; C8351_05365 (LysM) [QEC91815.1]

This is Salmonella enterica CFSAN078398.